Proteasome - Actinoallomurus sp. NBC_01490
KEGG pathway actq03050
Organism: Actinoallomurus sp. NBC_01490 (Prokaryotes > Bacteria > Actinomycetota > Actinoallomurus)
Derived from the reference map by orthology, which does not show that the pathway is active here.
Class: Genetic Information Processing > Folding, sorting and degradation

The proteasome is a protein-destroying apparatus involved in many essential cellular functions, such as regulation of cell cycle, cell differentiation, signal transduction pathways, antigen processing for appropriate immune responses, stress signaling, inflammatory responses, and apoptosis. It is capable of degrading a variety of cellular proteins in a rapid and timely fashion and most substrate proteins are modified by ubiquitin before their degradation by the proteasome. The proteasome is a large protein complex consisting of a proteolytic core called the 20S particle and ancillary factors that regulate its activity in various ways. The most common form is the 26S proteasome containing one 20S core particle and two 19S regulatory particles that enable the proteasome to degrade ubiquitinated proteins by an ATP-dependent mechanism. Another form is the immunoproteasome containing two 11S regulatory particles, PA28 alpha and PA28 beta, which are induced by interferon gamma under the conditions of intensified immune response. Other regulatory particles include PA28 gamma and PA200. Although PA28 gamma also belongs to a family of activators of the 20S proteasome, it is localized within the nucleus and forms a homoheptamer. PA28 gamma has been implicated in the regulation of cell cycle progression and apoptosis. PA200 has been identified as a large nuclear protein that stimulates proteasomal hydrolysis of peptides.

## Genes
- arc (OG417_28385): proteasome ATPase [K13527]
- prcA (OG417_28430): proteasome subunit alpha [K03432; EC 3.4.25.1]
- prcB (OG417_28425): proteasome subunit beta [K03433; EC 3.4.25.1]
- prcB (OG417_51490): proteasome subunit beta [K03433; EC 3.4.25.1]
